CTP biosynthesis via salvage pathway in Acrocephalus arundinaceus

Class: Pyrimidine metabolism. Proteins placed by automatic annotation (unreviewed entries).

Sub-pathway: CTP from cytidine
Step 1 of 3: uridine/cytidine kinase (EC 2.7.1.48). Genes: Uck2 (ACRARU_R03058, A0A7K7P5Y4), Uckl1_0 (ACRARU_R13259, A0A7K7P8R6), Uck1 (ACRARU_R03702, A0A7K7Q252)
  uridine + ATP = UMP + ADP + H(+) [RHEA:16825]
  cytidine + ATP = CMP + ADP + H(+) [RHEA:24674]
